DTTP biosynthesis in [Clostridium] fimetarium

Class: Pyrimidine metabolism. Proteins placed by automatic annotation (unreviewed entries).

Member: thymidylate synthase (EC 2.1.1.45). Genes: thyA (SAMN05421659_11176, A0A1I0R2H9)
  dUMP + (6R)-5,10-methylene-5,6,7,8-tetrahydrofolate = 7,8-dihydrofolate + dTMP [RHEA:12104]
